KDO(2)-lipid A biosynthesis in Pontixanthobacter aquaemixtae

Class: Glycolipid biosynthesis. Proteins placed by automatic annotation (unreviewed entries).

Other members. Genes: acpP (GRI41_03445, A0A844ZPT6)
